Riboflavin biosynthesis in Allobosea thiooxidans

Class: Cofactor biosynthesis. Proteins placed by automatic annotation (unreviewed entries).

Sub-pathway: 2-hydroxy-3-oxobutyl phosphate from D-ribulose 5-phosphate
Step 1 of 1: 3,4-dihydroxy-2-butanone-4-phosphate synthase (EC 4.1.99.12). Genes: ribB (ARD30_19035, A0A0Q3KXW2)
  D-ribulose 5-phosphate = (2S)-2-hydroxy-3-oxobutyl phosphate + formate + H(+) [RHEA:18457]

Sub-pathway: 5-amino-6-(D-ribitylamino)uracil from GTP
Step 1 of 4: GTP cyclohydrolase II (EC 3.5.4.25). Genes: ribA (ARD30_18715, A0A0Q3SV47)
  GTP + 4 H2O = 2,5-diamino-6-hydroxy-4-(5-phosphoribosylamino)-pyrimidine + formate + 2 phosphate + 3 H(+) [RHEA:23704]
Step 2 of 4: diaminohydroxyphosphoribosylaminopyrimidine deaminase (EC 3.5.4.26); 5-amino-6-(5-phosphoribosylamino)uracil reductase (EC 1.1.1.193). Genes: ARD30_00715 (A0A0Q3M944)
  2,5-diamino-6-hydroxy-4-(5-phosphoribosylamino)-pyrimidine + H2O + H(+) = 5-amino-6-(5-phospho-D-ribosylamino)uracil + NH4(+) [RHEA:21868]
  5-amino-6-(5-phospho-D-ribitylamino)uracil + NADP(+) = 5-amino-6-(5-phospho-D-ribosylamino)uracil + NADPH + H(+) [RHEA:17845]

Sub-pathway: riboflavin from 2-hydroxy-3-oxobutyl phosphate and 5-amino-6-(D-ribitylamino)uracil
Step 1 of 2: 6,7-dimethyl-8-ribityllumazine synthase (EC 2.5.1.78). Genes: ribH (ARD30_00725, A0A0Q3KRB8)
  (2S)-2-hydroxy-3-oxobutyl phosphate + 5-amino-6-(D-ribitylamino)uracil = 6,7-dimethyl-8-(1-D-ribityl)lumazine + phosphate + 2 H2O + H(+) [RHEA:26152]

Not placed at a step:
Other members. Genes: ARD30_09400 (A0A0Q3T1M5)
